Organism: Cucumis sativus L.
Source: MapMan bin assignment (PLAZA 5.0)

Genes assigned to this bin (1):
- CsaV3_4G000480

MapMan bin: RNA biosynthesis > RNA polymerase II-dependent transcription > transcription co-activation > MEDIATOR complex > head module > component MED28
Identifier: 15.3.4.4.1.9
Parent bin: RNA biosynthesis > RNA polymerase II-dependent transcription > transcription co-activation > MEDIATOR complex > head module
